# Secondary metabolism > terpenoids

Organism: Oryza sativa ssp. japonica
Source: MapMan bin assignment (PLAZA 5.0)

Secondary metabolism > terpenoids > mevalonate pathway (13):
LOC112936091, LOC4326136, LOC4328034, LOC4331418, LOC4332275, LOC4338791, LOC4343523, LOC4346017, LOC4346215, LOC4346520, LOC4347443, LOC4347614, LOC4348331

Secondary metabolism > terpenoids > methylerythritol phosphate (MEP) pathway (12):
- LOC4326153 (1-deoxy-D-xylulose 5-phosphate reductoisomerase, chloroplastic-like)
- LOC4327968 (4-diphosphocytidyl-2-C-methyl-D-erythritol kinase, chloroplastic-like)
- LOC4329911 (4-hydroxy-3-methylbut-2-en-1-yl diphosphate synthase (ferredoxin), chloroplastic-like)
- LOC4330320 (2-C-methyl-D-erythritol 2,4-cyclodiphosphate synthase, chloroplastic-like)
- LOC4334003 (4-hydroxy-3-methylbut-2-enyl diphosphate reductase, chloroplastic-like)
- LOC4334004 (4-hydroxy-3-methylbut-2-enyl diphosphate reductase, chloroplastic-like)
- LOC4338768 (1-deoxy-D-xylulose-5-phosphate synthase 1, chloroplastic-like)
- LOC4340090 (probable 1-deoxy-D-xylulose-5-phosphate synthase, chloroplastic)
- LOC4342614 (probable 1-deoxy-D-xylulose-5-phosphate synthase 2, chloroplastic)
- LOC4344059 (xylulose kinase 2)
- LOC4352874 (xylulose kinase 2)
- LOC9266653 (2-C-methyl-D-erythritol 4-phosphate cytidylyltransferase, chloroplastic-like)

Secondary metabolism > terpenoids > isoprenyl diphosphate biosynthesis (7):
- LOC4323892 (farnesyl pyrophosphate synthase)
- LOC4324245 (farnesyl pyrophosphate synthase)
- LOC4330260 (heterodimeric geranylgeranyl pyrophosphate synthase small subunit, chloroplastic)
- LOC4337260 (farnesyl pyrophosphate synthase)
- LOC4339489 (farnesyl pyrophosphate synthase)
- LOC4343721 (geranylgeranyl pyrophosphate synthase 7, chloroplastic)
- LOC9272383 (geranylgeranyl pyrophosphate synthase 7, chloroplastic)

Secondary metabolism > terpenoids > terpene biosynthesis (31):
TPS, LOC107276422, LOC4335518, LOC4335529, Os03g0347900, OsOSC1, LOC9270657, Os04g0342100, LOC4350288, OsOSC3, LOC4326845, LOC107275762, LOC4332889, LOC9267045, LOC4350295, LOC4344635, LOC4332895, LOC4350734, LOC4344755, LOC9267316, LOC4344966, OsOSC6, LOC4335526, LOC9272299, LOC9268610,
LOC4348966, LOC4328256, LOC4332831, OsOSC4, LOC4328124, LOC107276496

Secondary metabolism > terpenoids > cycloartenol biosynthesis (5):
LOC4342663, LOC4332152, LOC4328256, LOC4334492, LOC4332153

Secondary metabolism > terpenoids > carotenoid biosynthesis (24):
LOC107275952, LOC4324196, LOC4328572, LOC4330451, LOC4331152, LOC4331460, LOC4331854, LOC4335625, LOC4335984, LOC4336753, LOC4342137, LOC4342680, LOC4346709, LOC4347813, LOC4349027, LOC4349224, LOC4349290, LOC4350758, LOC4352042, LOC4352125, LOC4352846, LOC4352923, LOC9266922, MHZ4

Identifier: 9.1
Parent bin: Secondary metabolism
Child terms with annotated genes: Secondary metabolism > terpenoids > mevalonate pathway (13); Secondary metabolism > terpenoids > methylerythritol phosphate (MEP) pathway (12); Secondary metabolism > terpenoids > isoprenyl diphosphate biosynthesis (7); Secondary metabolism > terpenoids > terpene biosynthesis (31); Secondary metabolism > terpenoids > cycloartenol biosynthesis (5); Secondary metabolism > terpenoids > carotenoid biosynthesis (24)
